DNA replication in Thalassolituus maritimus

Class: Genetic information processing. Proteins placed by automatic annotation (unreviewed entries).

Member: ribonucleoside-diphosphate reductase (EC 1.17.4.1). Genes: SAMN05421686_10415 (A0A1N7LIN6)
  a 2'-deoxyribonucleoside 5'-diphosphate + [thioredoxin]-disulfide + H2O = a ribonucleoside 5'-diphosphate + [thioredoxin]-dithiol [RHEA:23252]
Other members. Genes: SAMN05421686_10416 (A0A1N7LIM9)
